Organism: Oryza brachyantha
Source: MapMan bin assignment (PLAZA 5.0)

Genes assigned to this bin (1):
- OB07G28490

MapMan bin: Chromatin organisation > post-translational histone modification > histone acetylation > NuA4 histone acetyltransferase complex > Piccolo module > acetyltransferase component HAM
Identifier: 12.3.1.1.1.3
Parent bin: Chromatin organisation > post-translational histone modification > histone acetylation > NuA4 histone acetyltransferase complex > Piccolo module
